Chromatin organisation > nucleosome remodeling > ISWI chromatin remodeling complexes > ISWI-CDD complex > component DDR
Trifolium pratense, MapMan bin assignment (PLAZA 5.0)

Identifier: 12.4.2.4.1
Parent bin: Chromatin organisation > nucleosome remodeling > ISWI chromatin remodeling complexes > ISWI-CDD complex

Genes assigned to this bin (3):
- TPR.G12315
- TPR.G32439
- TPR.G38385
